A KEGG organism pathway
Organism: Paracoccus fistulariae (Prokaryotes > Bacteria > Alphaproteobacteria > Paracoccus)
Projected from a reference pathway through KEGG orthologs, so not all of it need apply to this organism.
Only part of this genome's gene assignments is listed here.

## Reaction sequence 1 (genes listed for only part of it)
1) Nitrate => Nitrite. Nitrite + Acceptor + H2O <=> Nitrate + Reduced acceptor (R00798, EC 1.7.99.-). Catalysed by nitrate reductase / nitrite oxidoreductase, alpha subunit: JHX87_00470; nitrate reductase / nitrite oxidoreductase, beta subunit: narH (JHX87_00465); nitrate reductase gamma subunit: narI (JHX87_00455). Alternatively: Nitrate + Hydroquinone <=> Nitrite + Quinone + H2O (R09497, EC 1.7.5.1). Catalysed by nitrate reductase / nitrite oxidoreductase, alpha subunit: JHX87_00470; nitrate reductase / nitrite oxidoreductase, beta subunit: narH; nitrate reductase gamma subunit: narI.
2) Nitrite => Ammonia. Reaction R00787 or R05712.

## Further reactions
* Ammonia => L-Glutamine. ATP + L-Glutamate + Ammonia <=> ADP + Orthophosphate + L-Glutamine (R00253, EC 6.3.1.2). Catalysed by glutamine synthetase: JHX87_04755, glnA (JHX87_05820), JHX87_05905.
* L-Glutamate <=> Ammonia. L-Glutamate + NADP+ + H2O <=> 2-Oxoglutarate + Ammonia + NADPH + H+ (R00248, EC 1.4.1.13). Catalysed by glutamate synthase (NADPH) large chain: gltB (JHX87_13715).
* L-Glutamine => L-Glutamate. 2 L-Glutamate + NADP+ <=> L-Glutamine + 2-Oxoglutarate + NADPH + H+ (R00114, EC 1.4.1.13). Catalysed by glutamate synthase (NADPH) large chain: gltB.
* CO2 => HCO3-. HCO3- + H+ <=> CO2 + H2O (R10092, EC 4.2.1.1). Catalysed by carbonic anhydrase: JHX87_12770.
* Formamide => Ammonia + Formate. Formamide + H2O <=> Formate + Ammonia (R00524, EC 3.5.1.49). Catalysed by formamidase: JHX87_04145.

## Other genes on the map
* JHX87_00475: MFS transporter [K02575]

Name of this pathway: Nitrogen metabolism - Paracoccus fistulariae
KEGG pathway pfis00910
Class: Metabolism > Energy metabolism

The biological process of the nitrogen cycle is a complex interplay among different microorganisms catalyzing different reactions, where nitrogen is found in various oxidation states ranging from +5 in nitrate to -3 in ammonia. The core nitrogen cycle involves four reduction pathways and two oxidation pathways. Nitrogen fixation is the process of reducing atmospheric molecular nitrogen to ammonia, a biologically useful reduced form incorporated into amino acids and other vital compounds. The ability of fixing atmospheric nitrogen by the nitrogenase enzyme complex is present in restricted prokaryotes (diazotrophs). The other reduction pathways are assimilatory nitrate reduction and dissimilatory nitrate reduction both for conversion to ammonia, and denitrification. Denitrification is a respiration in which nitrate or nitrite is reduced as a terminal electron acceptor under low oxygen or anoxic conditions, producing gaseous nitrogen compounds (N2, NO and N2O) to the atmosphere. The two oxidation pathways are nitrification and anaerobic ammonium oxidation (anammox). Nitrification is the oxidation of ammonia (NH3) with oxygen into nitrite followed by the oxidation of nitrite into nitrate. The first step is performed by ammonia-oxidizing microorganisms (e.g., Nitrosomonas and Nitrosococcus) and the second step by nitrite-oxidizing microorganisms (e.g., Nitrobacter). Anammox is a biochemical process of oxidizing ammonium (NH4+) into dinitrogen gas (N2) using nitrite as an electron acceptor. It occurs in the anammoxosome, a membrane bound compartment inside the cytoplasm, of anammox bacteria (e.g., Planctomycetes).
